Nitrogen metabolism in Brevibacillus choshinensis DSM 8552
Subsystem of EMBL GEMs Brevibacillus choshinensis DSM 8552, a genome-scale metabolic model of Brevibacillus choshinensis DSM 8552. It holds 7 reactions and 7 genes.
The model file names no subsystems; reactions are grouped by the subsystem or pathway that their identifiers have in BiGG, VMH, KEGG or MetaCyc, so a group may be only a fragment of its pathway.

1. Allantoinase, EC 3.5.2.5
   Allantoin + H2O -> Allantoate + H+  (cytosol)
   Genes: WP_055743987.1 or WP_055744055.1 or WP_055746779.1

2. Carbamate kinase, EC 2.7.2.2
   ATP + CO2 + Ammonium <-> ADP + Carbamoyl phosphate + 2 H+  (cytosol)
   Genes: WP_055744845.1

3. Nitric oxide dioxygenase, EC 1.14.12.17
   Nicotinamide adenine dinucleotide - reduced + 2 Nitric oxide + 2 O2 -> H+ + Nicotinamide adenine dinucleotide + 2 Nitrate  (cytosol)
   Genes: WP_055747314.1

4. Nitric oxide dioxygenase, EC 1.14.12.17
   Nicotinamide adenine dinucleotide phosphate - reduced + 2 Nitric oxide + 2 O2 -> H+ + Nicotinamide adenine dinucleotide phosphate + 2 Nitrate  (cytosol)
   Genes: WP_055747314.1

5. Ferredoxin-Nitrite Reductase, EC 1.7.7.1
   8 H+ + Nitrite + 6 Reduced ferredoxin -> 2 H2O + Ammonium + 6 Oxidized ferredoxin  (cytosol)
   Genes: WP_055744663.1

6. Nitrite Reductase (Ubiquinole-8, periplasm)
   3 Ubiquinol-8 [cytosol] + 2 H+ [periplasm] + Nitrite [periplasm] -> 3 Ubiquinone-8 [cytosol] + 2 H2O [periplasm] + Ammonium [periplasm]

7. Ureidoglycolate hydrolase, EC 3.5.3.19
   2 H+ + H2O + (-)-Ureidoglycolate -> CO2 + Glyoxylate + 2 Ammonium  (cytosol)
   Genes: WP_055742792.1